Nitrate reduction (assimilation) in Sphingobium chungbukense

Class: Nitrogen metabolism. Proteins placed by automatic annotation (unreviewed entries).

Other members. Genes: YP76_01295 (A0A0M3AZX9)
